Organism: Caloramator fervidus. Proteins placed by automatic annotation (unreviewed entries).

Sub-pathway: carbamoyl phosphate from L-arginine
Step 1 of 2: arginine deiminase (EC 3.5.3.6). Genes: arcA (SAMN05660865_00144, A0A1H5RNR4)
  L-arginine + H2O = L-citrulline + NH4(+) [RHEA:19597]

Pathway: L-arginine degradation via ADI pathway (amino-acid degradation) in Caloramator fervidus.
